Organism: Sinimarinibacterium NLF-5-8, genome GCF_010092425.1 (Gammaproteobacteria); 2 of 4 orthologous groups of one pathway present.

- TamB, Autotransporter translocation and assembly protein TamB (COG2911): GT972_RS10795 (WP_162078606.1, 1132 aa)
- Hia, Type Vc autotransporter adhesin, Ata/Hia family (COG5295): GT972_RS14775 (WP_162079302.1, 471 aa)
Not found in this genome: FhaC (COG2831), EstA (COG5571)

Pathway or system: Type V secretion system.
